MapMan bin: RNA processing > pre-mRNA splicing > spliceosome-associated non-snRNP MOS4-associated complex (MAC) > associated components > component Bud13
Species: Oryza sativa ssp. japonica
Database: MapMan bin assignment (PLAZA 5.0)
Identifier: 16.2.5.2.10
Parent bin: RNA processing > pre-mRNA splicing > spliceosome-associated non-snRNP MOS4-associated complex (MAC) > associated components

Genes assigned to this bin (1):
- LOC4344809 (uncharacterized LOC4344809)
